Polypeptide chain elongation in Trichophyton violaceum

Class: Protein biosynthesis. Proteins placed by automatic annotation (unreviewed entries).

Member. Genes: A7D00_3617 (A0A178FL88)
  ATP + H2O = ADP + phosphate + H(+) [RHEA:13065]
Other members. Genes: MEF1 (A7D00_2431, A0A178FQM4)
